Chorismate biosynthesis in Aestuariirhabdus litorea

Class: Metabolic intermediate biosynthesis. Proteins placed by automatic annotation (unreviewed entries).

Sub-pathway: chorismate from D-erythrose 4-phosphate and phosphoenolpyruvate
Step 1 of 7: 3-deoxy-7-phosphoheptulonate synthase (EC 2.5.1.54). Genes: D0544_07235 (A0A3P3VVW4)
  D-erythrose 4-phosphate + phosphoenolpyruvate + H2O = 7-phospho-2-dehydro-3-deoxy-D-arabino-heptonate + phosphate [RHEA:14717]
Step 2 of 7: 3-dehydroquinate synthase (EC 4.2.3.4). Genes: aroB (D0544_15080, A0A3P3VND1)
  7-phospho-2-dehydro-3-deoxy-D-arabino-heptonate = 3-dehydroquinate + phosphate [RHEA:21968]
Step 3 of 7: 3-dehydroquinate dehydratase (EC 4.2.1.10). Genes: aroQ (D0544_00470, A0A3P3VMI3)
  3-dehydroquinate = 3-dehydroshikimate + H2O [RHEA:21096]
Step 4 of 7: shikimate dehydrogenase (NADP(+)) (EC 1.1.1.25). Genes: aroE (D0544_11960, A0A3P3VLH6)
  shikimate + NADP(+) = 3-dehydroshikimate + NADPH + H(+) [RHEA:17737]
Step 5 of 7: shikimate kinase (EC 2.7.1.71). Genes: aroK (D0544_15075, A0A3P3VKA2), aroK (D0544_01325, A0A3P3VLZ1)
  shikimate + ATP = 3-phosphoshikimate + ADP + H(+) [RHEA:13121]
Step 6 of 7: 3-phosphoshikimate 1-carboxyvinyltransferase (EC 2.5.1.19). Genes: aroA (D0544_03710, A0A3P3VPD9)
  3-phosphoshikimate + phosphoenolpyruvate = 5-O-(1-carboxyvinyl)-3-phosphoshikimate + phosphate [RHEA:21256]
Step 7 of 7: chorismate synthase (EC 4.2.3.5). Genes: aroC (D0544_07580, A0A3P3VR52)
  5-O-(1-carboxyvinyl)-3-phosphoshikimate = chorismate + phosphate [RHEA:21020]
